One subsystem of Path2Models BMID000000141392, a genome-scale metabolic model of Trichoplax adhaerens: 32 reactions and 23 genes.
The model assigns no subsystems; reactions are grouped by the KEGG pathway of their KEGG reaction, so a group may be only a fragment of its pathway. Arrows are two-way because the pipeline did not curate directions.

1. (S)-3-Hydroxyhexadecanoyl-CoA hydro-lyase, EC 4.2.1.17, 4.2.1.74
   H2O + (E)-hexadec-2-enoyl-CoA ⇌ (S)-3-hydroxypalmitoyl-CoA  (intracellular)
   Genes: TRIADDRAFT_52223 or TRIADDRAFT_58079 or TRIADDRAFT_63801
   KEGG R04738

2. (S)-3-Hydroxyhexadecanoyl-CoA:NAD+ oxidoreductase, EC 1.1.1.211, 1.1.1.35
   H(+) + NADH(2-) + 3-oxopalmitoyl-CoA(4-) ⇌ NAD(+) + (S)-3-hydroxypalmitoyl-CoA  (intracellular)
   Genes: TRIADDRAFT_58079 or TRIADDRAFT_63801
   KEGG R04737

3. (S)-3-Hydroxytetradecanoyl-CoA:NAD+ oxidoreductase, EC 1.1.1.211, 1.1.1.35
   H(+) + NADH(2-) + 3-oxotetradecanoyl-CoA ⇌ (S)-3-hydroxytetradecanoyl-CoA + NAD(+)  (intracellular)
   Genes: TRIADDRAFT_58079 or TRIADDRAFT_63801
   KEGG R04739

4. (S)-3-Hydroxytetradecanoyl-CoA hydro-lyase, EC 4.2.1.17, 4.2.1.74
   H2O + trans-tetradec-2-enoyl-CoA ⇌ (S)-3-hydroxytetradecanoyl-CoA  (intracellular)
   Genes: TRIADDRAFT_52223 or TRIADDRAFT_58079 or TRIADDRAFT_63801
   KEGG R04740

5. (S)-3-hydroxydodecanoyl-CoA:NAD+ oxidoreductase, EC 1.1.1.211, 1.1.1.35
   H(+) + NADH(2-) + 3-oxolauroyl-CoA ⇌ (S)-3-hydroxylauroyl-CoA + NAD(+)  (intracellular)
   Genes: TRIADDRAFT_58079 or TRIADDRAFT_63801
   KEGG R04741

6. (S)-3-Hydroxydodecanoyl-CoA hydro-lyase, EC 4.2.1.17, 4.2.1.74
   H2O + trans-dodec-2-enoyl-CoA(4-) ⇌ (S)-3-hydroxylauroyl-CoA  (intracellular)
   Genes: TRIADDRAFT_52223 or TRIADDRAFT_58079 or TRIADDRAFT_63801
   KEGG R04170

7. (S)-hydroxydecanoyl-CoA:NAD+ oxidoreductase, EC 1.1.1.211, 1.1.1.35
   H(+) + NADH(2-) + 3-oxodecanoyl-CoA ⇌ (S)-3-hydroxydecanoyl-CoA + NAD(+)  (intracellular)
   Genes: TRIADDRAFT_58079 or TRIADDRAFT_63801
   KEGG R04743

8. (S)-Hydroxydecanoyl-CoA hydro-lyase, EC 4.2.1.17, 4.2.1.74
   H2O + trans-dec-2-enoyl-CoA ⇌ (S)-3-hydroxydecanoyl-CoA  (intracellular)
   Genes: TRIADDRAFT_52223 or TRIADDRAFT_58079 or TRIADDRAFT_63801
   KEGG R04744

9. (S)-hydroxyoctanoyl-CoA:NAD+ oxidoreductase, EC 1.1.1.211, 1.1.1.35
   H(+) + NADH(2-) + 3-oxooctanoyl-CoA ⇌ (S)-3-hydroxyoctanoyl-CoA + NAD(+)  (intracellular)
   Genes: TRIADDRAFT_58079 or TRIADDRAFT_63801
   KEGG R04745

10. (S)-Hydroxyoctanoyl-CoA hydro-lyase, EC 4.2.1.17, 4.2.1.74
   H2O + trans-oct-2-enoyl-CoA ⇌ (S)-3-hydroxyoctanoyl-CoA  (intracellular)
   Genes: TRIADDRAFT_52223 or TRIADDRAFT_58079 or TRIADDRAFT_63801
   KEGG R04746

11. (S)-hydroxyhexanoyl-CoA:NAD+ oxidoreductase, EC 1.1.1.211, 1.1.1.35
   H(+) + NADH(2-) + 3-oxohexanoyl-CoA ⇌ (S)-3-hydroxyhexanoyl-CoA + NAD(+)  (intracellular)
   Genes: TRIADDRAFT_58079 or TRIADDRAFT_63801
   KEGG R04748

12. (S)-Hydroxyhexanoyl-CoA hydro-lyase, EC 4.2.1.-, 4.2.1.17, 4.2.1.74
   H2O + trans-hex-2-enoyl-CoA ⇌ (S)-3-hydroxyhexanoyl-CoA  (intracellular)
   Genes: TRIADDRAFT_52223 or TRIADDRAFT_58079 or TRIADDRAFT_63801
   KEGG R04749

13. (3S)-3-Hydroxyacyl-CoA:NAD+ oxidoreductase, EC 1.1.1.211, 1.1.1.35
   H(+) + NADH(2-) + 3-oxo-fatty acyl-CoA ⇌ NAD(+) + (S)-3-hydroxyacyl-CoA  (intracellular)
   Genes: TRIADDRAFT_58079
   KEGG R01778

14. (3S)-3-Hydroxyacyl-CoA hydro-lyase, EC 4.2.1.134, 4.2.1.17, 4.2.1.74
   H2O + trans-2,3-didehydroacyl-CoA ⇌ (S)-3-hydroxyacyl-CoA  (intracellular)
   Genes: TRIADDRAFT_64088 or TRIADDRAFT_52223 or TRIADDRAFT_58079
   KEGG R02685

15. myristoyl-CoA:acetylCoA C-myristoyltransferase, EC 2.3.1.155, 2.3.1.16, 2.3.1.9
   CoA + 3-oxopalmitoyl-CoA(4-) ⇌ acetyl-CoA(4-) + myristoyl-CoA(4-)  (intracellular)
   Genes: TRIADDRAFT_19473 or TRIADDRAFT_50073 or TRIADDRAFT_37427
   KEGG R03991

16. Lauroyl-CoA:acetyl-CoA C-acyltransferase, EC 2.3.1.155, 2.3.1.16, 2.3.1.9
   CoA + 3-oxotetradecanoyl-CoA ⇌ acetyl-CoA(4-) + lauroyl-CoA(4-)  (intracellular)
   Genes: TRIADDRAFT_19473 or TRIADDRAFT_50073 or TRIADDRAFT_37427
   KEGG R03858

17. Decanoyl-CoA:acetyl-CoA C-acyltransferase, EC 2.3.1.155, 2.3.1.16, 2.3.1.9
   CoA + 3-oxolauroyl-CoA ⇌ acetyl-CoA(4-) + decanoyl-CoA  (intracellular)
   Genes: TRIADDRAFT_19473 or TRIADDRAFT_50073 or TRIADDRAFT_37427
   KEGG R04742

18. Octanoyl-CoA:acetyl-CoA C-acyltransferase, EC 2.3.1.155, 2.3.1.16, 2.3.1.9
   CoA + 3-oxodecanoyl-CoA ⇌ acetyl-CoA(4-) + octanoyl-CoA(4-)  (intracellular)
   Genes: TRIADDRAFT_19473 or TRIADDRAFT_50073 or TRIADDRAFT_37427
   KEGG R03778

19. Hexanoyl-CoA:acetyl-CoA C-acyltransferase, EC 2.3.1.155, 2.3.1.16, 2.3.1.9
   CoA + 3-oxooctanoyl-CoA ⇌ acetyl-CoA(4-) + hexanoyl-CoA  (intracellular)
   Genes: TRIADDRAFT_19473 or TRIADDRAFT_50073 or TRIADDRAFT_37427
   KEGG R04747

20. butanoyl-CoA:acetyl-CoA C-butanoyltransferase, EC 2.3.1.155, 2.3.1.16, 2.3.1.9
   CoA + 3-oxohexanoyl-CoA ⇌ acetyl-CoA(4-) + butanoyl-CoA  (intracellular)
   Genes: TRIADDRAFT_19473 or TRIADDRAFT_50073 or TRIADDRAFT_60963 or TRIADDRAFT_37427
   KEGG R01177

21. Acyl-CoA:acetyl-CoA C-acyltransferase, EC 2.3.1.16
   CoA + 3-oxo-fatty acyl-CoA ⇌ acetyl-CoA(4-) + acyl-CoA  (intracellular)
   Genes: TRIADDRAFT_19473 or TRIADDRAFT_50073
   KEGG R00391

22. acyl-CoA:NADP+ 2-oxidoreductase, EC 1.3.1.37, 1.3.1.38, 1.3.1.8, 1.3.1.93
   H(+) + trans-2,3-didehydroacyl-CoA + NADPH ⇌ acyl-CoA + NADP(+)  (intracellular)
   Genes: TRIADDRAFT_29423
   KEGG R00385, R00387

23. long-chain fatty-acyl-CoA hydrolase, EC 3.1.2.2
   H2O + acyl-CoA ⇌ CoA + oleate  (intracellular)
   Genes: TRIADDRAFT_58304
   KEGG R09450

24. acyl-CoA:malonyl-CoA C-acyltransferase (decarboxylating), EC 2.3.1.199
   CoA + CO(2) + 3-oxo-fatty acyl-CoA ⇌ malonyl-CoA(5-) + acyl-CoA  (intracellular)
   Genes: TRIADDRAFT_19695
   KEGG R09419

25. (3R)-3-Hydroxyacyl-CoA:NADP+ oxidoreductase, EC 1.1.1.330, 1.1.1.36
   H(+) + NADPH + 3-oxo-fatty acyl-CoA ⇌ NADP(+) + (R)-3-hydroxyacyl-CoA  (intracellular)
   Genes: TRIADDRAFT_26050
   KEGG R01779

26. hexadecanoyl-CoA:NADP+ trans-2-oxidoreductase, EC 1.3.1.38, 1.3.1.8
   H(+) + (E)-hexadec-2-enoyl-CoA + NADPH ⇌ NADP(+) + palmitoyl-CoA  (intracellular)
   Genes: TRIADDRAFT_18987 or TRIADDRAFT_20833 or TRIADDRAFT_27680 or TRIADDRAFT_28074 or TRIADDRAFT_38001
   KEGG R01278

27. trans-Tetradec-2-enoyl-CoA reductase, EC 1.3.1.38, 1.3.1.8
   H(+) + NADPH + trans-tetradec-2-enoyl-CoA ⇌ myristoyl-CoA(4-) + NADP(+)  (intracellular)
   Genes: TRIADDRAFT_18987 or TRIADDRAFT_20833 or TRIADDRAFT_27680 or TRIADDRAFT_28074 or TRIADDRAFT_38001
   KEGG R03989

28. trans-Dodec-2-enoyl-CoA reductase, EC 1.3.1.38, 1.3.1.8
   H(+) + NADPH + trans-dodec-2-enoyl-CoA(4-) ⇌ lauroyl-CoA(4-) + NADP(+)  (intracellular)
   Genes: TRIADDRAFT_18987 or TRIADDRAFT_27680 or TRIADDRAFT_28074 or TRIADDRAFT_38001
   KEGG R03856

29. trans-Dec-2-enoyl-CoA reductase, EC 1.3.1.38, 1.3.1.8
   H(+) + trans-dec-2-enoyl-CoA + NADPH ⇌ decanoyl-CoA + NADP(+)  (intracellular)
   Genes: TRIADDRAFT_18987 or TRIADDRAFT_27680 or TRIADDRAFT_28074 or TRIADDRAFT_38001
   KEGG R04753

30. trans-Oct-2-enoyl-CoA reductase, EC 1.3.1.38, 1.3.1.8
   H(+) + NADPH + trans-oct-2-enoyl-CoA ⇌ octanoyl-CoA(4-) + NADP(+)  (intracellular)
   Genes: TRIADDRAFT_18987 or TRIADDRAFT_27680 or TRIADDRAFT_28074 or TRIADDRAFT_38001
   KEGG R03776

31. trans-Hex-2-enoyl-CoA reductase, EC 1.3.1.38, 1.3.1.8
   H(+) + NADPH + trans-hex-2-enoyl-CoA ⇌ NADP(+) + hexanoyl-CoA  (intracellular)
   Genes: TRIADDRAFT_18987 or TRIADDRAFT_27680 or TRIADDRAFT_28074 or TRIADDRAFT_38001 or TRIADDRAFT_58518
   KEGG R06985

32. Palmitoyl-CoA hydrolase, EC 3.1.2.2, 3.1.2.22
   H2O + palmitoyl-CoA ⇌ H(+) + palmitate + CoA  (intracellular)
   Genes: TRIADDRAFT_25162 or TRIADDRAFT_28251 or TRIADDRAFT_58304 or TRIADDRAFT_36885 or TRIADDRAFT_49993 or TRIADDRAFT_50825
   KEGG R01274

Subsystem: Fatty acid elongation